A KEGG organism pathway
Organism: Acinetobacter zhairuonensis (Prokaryotes > Bacteria > other Gammaproteobacteria > Acinetobacter)
Genes are placed on KEGG's reference pathway by orthology. The organism may not use every step.
Only part of this genome's gene assignments is listed here.

[Reactions]
* UDP-alpha-D-galactose <=> UDP-glucose. UDP-glucose <=> UDP-alpha-D-galactose (R00291, EC 5.1.3.2). Catalysed by UDP-glucose 4-epimerase: galE (ACJQW4_04735), galE (ACJQW4_13490).
* D-Glucose 1-phosphate <=> UDP-glucose. UTP + D-Glucose 1-phosphate <=> Diphosphate + UDP-glucose (R00289, EC 2.7.7.9). Catalysed by UTP--glucose-1-phosphate uridylyltransferase: galU (ACJQW4_04810).

Name of this pathway: Galactose metabolism - Acinetobacter zhairuonensis
KEGG pathway azu00052
Class: Metabolism > Carbohydrate metabolism
